5-phospho-alpha-D-ribose 1-diphosphate biosynthesis in Cricetibacter osteomyelitidis

Class: Metabolic intermediate biosynthesis. Proteins placed by automatic annotation (unreviewed entries).

Sub-pathway: 5-phospho-alpha-D-ribose 1-diphosphate from D-ribose 5-phosphate (route I)
Step 1 of 1: ribose-phosphate diphosphokinase (EC 2.7.6.1). Genes: prs (EDC44_101196, A0A4R2TKI7)
  D-ribose 5-phosphate + ATP = 5-phospho-alpha-D-ribose 1-diphosphate + AMP + H(+) [RHEA:15609]

Not placed at a step:
Member: phosphopentomutase (EC 5.4.2.7). Genes: deoB (EDC44_10740, A0A4R2SYY1)
  alpha-D-ribose 1-phosphate = D-ribose 5-phosphate [RHEA:18793]
  2-deoxy-alpha-D-ribose 1-phosphate = 2-deoxy-D-ribose 5-phosphate [RHEA:27658]
